Vibrio-natriegens-ATCC_14048-M9 (27410/27410-2020-group-project-group-7_vibrio-natriegens): Fatty acid activation
Organism: Vibrio natriegens NBRC 15636 = ATCC 14048 = DSM 759
5 reactions and 3 genes.
The model file names no subsystems; reactions are grouped by the subsystem or pathway that their identifiers have in BiGG, VMH, KEGG or MetaCyc, so a group may be only a fragment of its pathway.

reaction | equation | compartment | EC | gene rule | PMID
Fatty acid  CoA ligase  hexadecanoate | ATP + Coenzyme A + Hexadecanoate (n-C16:0) -> AMP + Palmitoyl-CoA (n-C16:0CoA) + Diphosphate | cytosol | 6.2.1.3 | WP_020334968.1 or WP_020335574.1 or WP_020335848.1 | -
Fatty acid  CoA ligase  hexadecenoate | ATP + Coenzyme A + Hexadecenoate (n-C16:1) -> AMP + Hexadecenoyl-CoA (n-C16:1CoA) + Diphosphate | cytosol | - | WP_020334968.1 or WP_020335574.1 | -
Fatty acid  CoA ligase  octadecanoate | ATP + Coenzyme A + Octadecanoate (n-C18:0) -> AMP + Diphosphate + Stearoyl-CoA (n-C18:0CoA) | cytosol | 6.2.1.3 | WP_020334968.1 | -
Fatty acid  CoA ligase  octadecenoate | ATP + Coenzyme A + Octadecenoate (n-C18:1) -> AMP + Octadecenoyl-CoA (n-C18:1CoA) + Diphosphate | cytosol | - | WP_020334968.1 or WP_020335574.1 | -
Fatty-acid--CoA ligase (octanoate) | ATP + Coenzyme A + Octanoate (n-C8:0) -> AMP + Octanoyl-CoA (n-C8:0CoA) + Diphosphate | cytosol | 6.2.1.3 | WP_020334968.1 | -

Genes: WP_020334968.1, WP_020335574.1, WP_020335848.1